Regulon: Lj2g3v1450690 targets
Species: Lotus japonicus
Database: PlantRegMap
Method: promoter motif matches that lie in conserved elements or pass the FunTFBS conservation filter

Targets with a functional binding site (FunTFBS) (37):
Lj0g3v0288819, Lj6g3v1875700, Lj1g3v4807560, Lj0g3v0206559, Lj0g3v0266519, Lj0g3v0302799, Lj0g3v0063829, Lj0g3v0206549, Lj0g3v0177099, Lj0g3v0327469, Lj1g3v3329270, Lj0g3v0183819, Lj2g3v0561130, Lj2g3v1980770, Lj3g3v0766040, Lj0g3v0270089, Lj0g3v0129829, Lj6g3v0873260, Lj3g3v0708170, Lj3g3v1064910, Lj0g3v0063799, Lj1g3v1813270, Lj5g3v1701500, Lj0g3v0177539, Lj2g3v0025920,
Lj0g3v0351039, Lj5g3v1208240, Lj0g3v0002619, Lj3g3v0708160, Lj0g3v0002649, Lj4g3v2093600, Lj1g3v3329260, Lj4g3v2578190, Lj0g3v0013439, Lj3g3v3376040, Lj6g3v1077630, Lj0g3v0063819

Targets with a motif in a conserved element (230):
Lj0g3v0011829 Lj0g3v0011849 Lj0g3v0035909 Lj0g3v0044729 Lj0g3v0044739 Lj0g3v0046859 Lj0g3v0049859 Lj0g3v0050529 Lj0g3v0054079 Lj0g3v0058609 Lj0g3v0062869 Lj0g3v0064699 Lj0g3v0085029 Lj0g3v0113729 Lj0g3v0113739 Lj0g3v0120639 Lj0g3v0131469 Lj0g3v0152869 Lj0g3v0152879 Lj0g3v0163479 Lj0g3v0174909 Lj0g3v0190669 Lj0g3v0200629 Lj0g3v0201859 Lj0g3v0212899
Lj0g3v0222689 Lj0g3v0234409 Lj0g3v0236279 Lj0g3v0240009 Lj0g3v0240019 Lj0g3v0241879 Lj0g3v0245189 Lj0g3v0245209 Lj0g3v0254449 Lj0g3v0254609 Lj0g3v0283259 Lj0g3v0285199 Lj0g3v0289199 Lj0g3v0289689 Lj0g3v0290119 Lj0g3v0290719 Lj0g3v0291759 Lj0g3v0292099 Lj0g3v0292959 Lj0g3v0293069 Lj0g3v0294539 Lj0g3v0294709 Lj0g3v0295939 Lj0g3v0296119 Lj0g3v0296609
Lj0g3v0296999 Lj0g3v0298599 Lj0g3v0298669 Lj0g3v0299749 Lj0g3v0299849 Lj0g3v0300669 Lj0g3v0301609 Lj0g3v0302569 Lj0g3v0304259 Lj0g3v0304669 Lj0g3v0304719 Lj0g3v0305159 Lj0g3v0305359 Lj0g3v0305829 Lj0g3v0306959 Lj0g3v0306969 Lj0g3v0307709 Lj0g3v0308399 Lj0g3v0309819 Lj0g3v0310359 Lj0g3v0310709 Lj0g3v0310729 Lj0g3v0311219 Lj0g3v0311699 Lj0g3v0311709
Lj0g3v0311719 Lj0g3v0311729 Lj0g3v0311839 Lj0g3v0312089 Lj0g3v0312129 Lj0g3v0312139 Lj0g3v0312569 Lj0g3v0312579 Lj0g3v0312679 Lj0g3v0313429 Lj0g3v0314719 Lj0g3v0315029 Lj0g3v0317739 Lj0g3v0317779 Lj0g3v0317839 Lj0g3v0318359 Lj0g3v0318489 Lj0g3v0320009 Lj0g3v0320979 Lj0g3v0321519 Lj0g3v0322369 Lj0g3v0323219 Lj0g3v0323989 Lj0g3v0324729 Lj0g3v0325639
Lj0g3v0325879 Lj0g3v0325999 Lj0g3v0326009 Lj0g3v0326579 Lj0g3v0328289 Lj0g3v0328679 Lj0g3v0329219 Lj0g3v0329369 Lj0g3v0330619 Lj0g3v0330679 Lj0g3v0330819 Lj0g3v0331399 Lj0g3v0331419 Lj0g3v0331549 Lj0g3v0332109 Lj0g3v0333859 Lj0g3v0333869 Lj0g3v0335129 Lj0g3v0335549 Lj0g3v0335589 Lj0g3v0335599 Lj0g3v0335919 Lj0g3v0336669 Lj0g3v0336679 Lj0g3v0337719
Lj0g3v0338129 Lj0g3v0339799 Lj0g3v0340689 Lj0g3v0340799 Lj0g3v0340999 Lj0g3v0341239 Lj0g3v0342299 Lj0g3v0342809 Lj0g3v0342839 Lj0g3v0342849 Lj0g3v0343069 Lj0g3v0343289 Lj0g3v0343759 Lj0g3v0345369 Lj0g3v0345379 Lj0g3v0348019 Lj0g3v0348229 Lj0g3v0348449 Lj0g3v0348559 Lj0g3v0349399 Lj0g3v0349429 Lj0g3v0349759 Lj0g3v0349809 Lj0g3v0350159 Lj0g3v0350809
Lj0g3v0351609.2 Lj0g3v0353189 Lj0g3v0355259 Lj0g3v0355889 Lj0g3v0355899 Lj0g3v0356529 Lj0g3v0356749 Lj0g3v0358359 Lj0g3v0359299 Lj0g3v0359679 Lj0g3v0360409 Lj0g3v0361279 Lj0g3v0363069 Lj0g3v0364189 Lj0g3v0364279 Lj1g3v0414790 Lj1g3v2035150 Lj1g3v4081470 Lj1g3v4093220 Lj1g3v4093230 Lj2g3v0766470 Lj2g3v0766480 Lj2g3v0855180 Lj2g3v0855190 Lj2g3v0907520
Lj2g3v0915070 Lj2g3v1058110 Lj2g3v1196640 Lj2g3v1226760 Lj2g3v1454980 Lj2g3v2051210 Lj2g3v2089580 Lj2g3v2184500 Lj2g3v3149210 Lj3g3v0129330 Lj3g3v0257330 Lj3g3v0338900 Lj3g3v0708180 Lj3g3v0809860 Lj3g3v1132640 Lj3g3v1132650 Lj3g3v1571370 Lj3g3v1571390 Lj3g3v1706700 Lj3g3v2665440 Lj3g3v2823270 Lj4g3v0338430 Lj4g3v0338440 Lj4g3v0338450 Lj4g3v0338550
Lj4g3v0338570 Lj4g3v0338580 Lj4g3v0450620 Lj4g3v0484820 Lj4g3v0804510 Lj4g3v0804520 Lj4g3v1062180 Lj4g3v1321030 Lj4g3v1330840 Lj4g3v1736080 Lj4g3v1882010 Lj4g3v2023930 Lj4g3v2023960 Lj4g3v2249170 Lj5g3v1014520 Lj5g3v1156310 Lj5g3v1631040 Lj5g3v2099560 Lj6g3v0932370 Lj6g3v1559310 Lj6g3v1901370 Lj6g3v2218410 Lj6g3v2218420 Lj6g3v2218430 Lj6g3v2218530
Lj6g3v2218550 Lj6g3v2218560 Ljchlorog3v0003230 Ljmitog3v0000760 Ljmitog3v0000820
